Fatty Acid Degradation in Achromobacter mucicolens
Subsystem of 1389922.10 (emmamglass/ProbioticsAndWomensHealth), a genome-scale metabolic model of Achromobacter mucicolens. It holds 11 reactions and 73 genes.
The model file names no subsystems; reactions are grouped by the subsystem or pathway that their identifiers have in BiGG, VMH, KEGG or MetaCyc, so a group may be only a fragment of its pathway.
The model names genes by KEGG entries, such as achr:C2U31_20215. These are probably homologs, not this organism's own genes.

- 1-Alcohol + NAD <=> RCHO + NADH + H+ in the cytosol. primary_alcohol:NAD+ oxidoreductase (EC 1.1.1.1, 1.1.1.71), encoded by achr:C2U31_20215 or cac:CA_C3375 or put:PT7_1590 or axo:NH44784_019071 or achb:DVB37_13060 or thl:TEH_10190 or lil:LA_0325 or rpa:RPA2018 or nen:NCHU2750_03280 or axy:AXYL_05019 or reh:H16_B1699 or adn:Alide_3464 or bgl:bglu_2g14850 or smd:Smed_2128 or sli:Slin_4200 or nzo:SAMEA4504057_0298.
- H2O + NAD + RCHO <=> Fatty acid + NADH + 2 H+ in the cytosol. Aldehyde:NAD+ oxidoreductase (EC 1.2.1.3, 1.2.1.5), encoded by axo:NH44784_063311 or asw:CVS48_10235 or sld:T261_0279 or ais:BUW96_03155.
- Butyryl-CoA + FAD <=> Crotonyl-CoA + FADH2 in the cytosol. Butanoyl-CoA:oxygen 2-oxidoreductase (EC 1.3.3.6, 1.3.8.1, 1.3.99.-), encoded by gor:KTR9_2786 or axy:AXYL_05836 or rme:Rmet_5357 or fnu:FN1424 or achb:DVB37_04115 or hyn:F9K07_22795 or adt:APT56_07450 or axy:AXYL_00874 or fal:FRAAL3504 or rpb:RPB_1238 or bmb:BruAb1_1314 or fil:BN1229_v1_0112 or rpa:RPA1710 or rpc:RPC_2197 or reh:H16_B0752 or boz:DBV39_08730 or asw:CVS48_03415 or achb:DVB37_10645 or ais:BUW96_11285 or rop:ROP_26640 or ais:BUW96_11705 or ais:BUW96_06740 or axy:AXYL_03469.
- Crotonyl-CoA + H2O <=> (S)-3-Hydroxybutyryl-CoA in the cytosol. Probable Enoyl-Coa Hydratase/Isomerase (EC 4.2.1.-, 4.2.1.17, 4.2.1.55), encoded by adt:APT56_02310 or ais:BUW96_21275 or achb:DVB37_18355 or nhi:B1s21160_02195 or achb:DVB37_24445 or dex:HWD60_13890 or ais:BUW96_15595 or lyg:C1N55_15560 or axy:AXYL_04498 or ais:BUW96_09850 or bhz:ACR54_00919 or achb:DVB37_01735 or bof:FQV39_29890 or fsi:Flexsi_0403 or serm:CLM71_14985 or bbm:BN115_0979 or bhz:ACR54_00600 or asw:CVS48_23380 or axy:AXYL_04413 or asw:CVS48_25250 or mcht:MCHIJ_42380.
- (S)-3-Hydroxybutyryl-CoA <=> (R)-3-Hydroxybutanoyl-CoA in the cytosol. (S)-3-Hydroxybutanoyl-CoA 3-epimerase (EC 5.1.2.3), encoded by axy:AXYL_04498.
- NAD + (S)-3-Hydroxybutyryl-CoA <=> NADH + H+ + Acetoacetyl-CoA in the cytosol. Long-Chain-3-Hydroxyacyl-Coa Dehydrogenase (EC 1.1.1.211, 1.1.1.35), encoded by axy:AXYL_04498 or axy:AXYL_03650 or axy:AXYL_04500.
- 2 Acetyl-CoA <=> CoA + Acetoacetyl-CoA in the cytosol. Acetyl-Coa C-Acyltransferase, Putative / 3-Ketoacyl-Coa Thiolase, Putative (EC 2.3.1.9), encoded by axn:AX27061_0112 or ais:BUW96_11265 or achr:C2U31_05515 or reh:H16_A2148 or achb:DVB37_11710 or ais:BUW96_11710.
- FAD + H+ + Glutaryl-CoA <=> CO2 + Crotonyl-CoA + FADH2 in the cytosol. Glutaryl-CoA:(acceptor) 2,3-oxidoreductase (decarboxylating) (EC 1.3.99.7), encoded by ais:BUW96_13945.
- FADH2 + (2E)-Dodecenoyl-CoA => Lauroyl-CoA + FAD in the cytosol. Lauroyl-CoA:(acceptor) 2,3-oxidoreductase (EC 1.3.3.6, 1.3.99.-, 1.3.99.13), encoded by gor:KTR9_2786 or axy:AXYL_05836 or rme:Rmet_5357 or achb:DVB37_04115 or hyn:F9K07_22795 or adt:APT56_07450 or axy:AXYL_00874 or fal:FRAAL3504 or rpb:RPB_1238 or fil:BN1229_v1_0112 or rpa:RPA1710 or rpc:RPC_2197 or boz:DBV39_08730 or asw:CVS48_03415 or achb:DVB37_10645 or ais:BUW96_11285 or rop:ROP_26640 or ais:BUW96_11705 or ais:BUW96_06740.
- FADH2 + (2E)-Octenoyl-CoA => Octanoyl-CoA + FAD in the cytosol. Octanoyl-CoA:oxygen 2-oxidoreductase (EC 1.3.3.6, 1.3.99.-, 1.3.99.13), encoded by gor:KTR9_2786 or axy:AXYL_05836 or rme:Rmet_5357 or achb:DVB37_04115 or hyn:F9K07_22795 or adt:APT56_07450 or axy:AXYL_00874 or fal:FRAAL3504 or rpb:RPB_1238 or fil:BN1229_v1_0112 or rpa:RPA1710 or rpc:RPC_2197 or boz:DBV39_08730 or asw:CVS48_03415 or achb:DVB37_10645 or ais:BUW96_11285 or rop:ROP_26640 or ais:BUW96_11705 or ais:BUW96_06740.
- FADH2 + (2E)-Decenoyl-CoA => Decanoyl-CoA + FAD in the cytosol. Decanoyl-CoA:(acceptor) 2,3-oxidoreductase (EC 1.3.3.6, 1.3.99.-, 1.3.99.13), encoded by gor:KTR9_2786 or axy:AXYL_05836 or rme:Rmet_5357 or achb:DVB37_04115 or hyn:F9K07_22795 or adt:APT56_07450 or axy:AXYL_00874 or fal:FRAAL3504 or rpb:RPB_1238 or fil:BN1229_v1_0112 or rpa:RPA1710 or rpc:RPC_2197 or boz:DBV39_08730 or asw:CVS48_03415 or achb:DVB37_10645 or ais:BUW96_11285 or rop:ROP_26640 or ais:BUW96_11705 or ais:BUW96_06740.

Genes: achr:C2U31_20215, cac:CA_C3375, put:PT7_1590, axo:NH44784_019071, achb:DVB37_13060, thl:TEH_10190, lil:LA_0325, rpa:RPA2018, nen:NCHU2750_03280, axy:AXYL_05019, reh:H16_B1699, adn:Alide_3464, bgl:bglu_2g14850, smd:Smed_2128, sli:Slin_4200, nzo:SAMEA4504057_0298, adt:APT56_02310, ais:BUW96_21275, achb:DVB37_18355, nhi:B1s21160_02195, achb:DVB37_24445, dex:HWD60_13890, ais:BUW96_15595, lyg:C1N55_15560, axy:AXYL_04498, ais:BUW96_09850, bhz:ACR54_00919, achb:DVB37_01735, bof:FQV39_29890, fsi:Flexsi_0403, serm:CLM71_14985, bbm:BN115_0979, bhz:ACR54_00600, asw:CVS48_23380, axy:AXYL_04413, asw:CVS48_25250, mcht:MCHIJ_42380, gor:KTR9_2786, axy:AXYL_05836, rme:Rmet_5357, fnu:FN1424, achb:DVB37_04115, hyn:F9K07_22795, adt:APT56_07450, axy:AXYL_00874, fal:FRAAL3504, rpb:RPB_1238, bmb:BruAb1_1314, fil:BN1229_v1_0112, rpa:RPA1710, rpc:RPC_2197, reh:H16_B0752, boz:DBV39_08730, asw:CVS48_03415, achb:DVB37_10645, ais:BUW96_11285, rop:ROP_26640, ais:BUW96_11705, ais:BUW96_06740, axy:AXYL_03469, axn:AX27061_0112, ais:BUW96_11265, achr:C2U31_05515, reh:H16_A2148, achb:DVB37_11710, ais:BUW96_11710, axo:NH44784_063311, asw:CVS48_10235, sld:T261_0279, ais:BUW96_03155, axy:AXYL_03650, axy:AXYL_04500, ais:BUW96_13945